ROS detoxification in Pseudomonas aeruginosa F22031
Subsystem of AGORA2 Pseudomonas aeruginosa F22031, a genome-scale metabolic model of Pseudomonas aeruginosa F22031, version 2.01. It holds 3 reactions and 9 genes.
Reactions are grouped by the subsystem they have in other AGORA2 strains.

reaction | equation | compartment | EC | gene rule | PMID
Superoxide Dismutase | 2 H+ + 2 superoxide -> Hydrogen peroxide + O2 | cytoplasm | 1.15.1.1 | Pseudomonas_aeruginosa_F22031__.RAST.CDS.1193 or Pseudomonas_aeruginosa_F22031__.RAST.CDS.1088 | -
hydrogen peroxide reductase (thioredoxin) | Hydrogen peroxide + Reduced thioredoxin -> 2 H2O + Oxidized thioredoxin | cytoplasm | 1.11.1.7 | Pseudomonas_aeruginosa_F22031__.RAST.CDS.2031 or Pseudomonas_aeruginosa_F22031__.RAST.CDS.685 or Pseudomonas_aeruginosa_F22031__.RAST.CDS.5127 | -
Hydrogen-Peroxide:Hydrogen-Peroxide Oxidoreductase Ec:1.11.1.6 | 2 Hydrogen peroxide -> 2 H2O + O2 | cytoplasm | 1.11.1.6 | Pseudomonas_aeruginosa_F22031__.RAST.CDS.3117 or Pseudomonas_aeruginosa_F22031__.RAST.CDS.5748 or Pseudomonas_aeruginosa_F22031__.RAST.CDS.5518 or Pseudomonas_aeruginosa_F22031__.RAST.CDS.1345 | -

Genes: Pseudomonas_aeruginosa_F22031__.RAST.CDS.1193, Pseudomonas_aeruginosa_F22031__.RAST.CDS.1088, Pseudomonas_aeruginosa_F22031__.RAST.CDS.2031, Pseudomonas_aeruginosa_F22031__.RAST.CDS.685, Pseudomonas_aeruginosa_F22031__.RAST.CDS.5127, Pseudomonas_aeruginosa_F22031__.RAST.CDS.3117, Pseudomonas_aeruginosa_F22031__.RAST.CDS.5748, Pseudomonas_aeruginosa_F22031__.RAST.CDS.5518, Pseudomonas_aeruginosa_F22031__.RAST.CDS.1345